Organism: Rattus norvegicus

Inferred computationally, by protein orthology, from the curated human pathway; names of forms and residue numbers follow that pathway's proteins.

Steps, following the curated links (steps without a link are placed after those that make their inputs):

1. Translocation of PDGF from ER to Golgi
Equation: PDGF precursor dimers (AA, BB, A/B, CC, DD) [endoplasmic reticulum lumen] → PDGF precursor dimers (AA, BB, A/B, CC, DD) [Golgi membrane]
Where:
  PDGF precursor dimers (AA, BB, A/B, CC, DD) = any of PDGF A-chain precursor dimer, PDGF B-chain precursor dimer, PDGF-D chain precursor dimer, PDGF-C chain precursor dimer, PDGF AB precursor heterodimer
  PDGF A-chain precursor dimer = complex of 2 Pdgfa(1-211)
  PDGF B-chain precursor dimer = complex of 2 PDGFB(1-241)
  PDGF-D chain precursor dimer = complex of 2 PDGFD(19-370)
  PDGF-C chain precursor dimer = complex of 2 PDGFC-1
  PDGF AB precursor heterodimer = complex of PDGFB(1-241), PDGFA-2
Evidence (PubMed): 1639841, 15207811
Followed by: step 3, step 11, step 2, step 4

2. PDGF-BB clevage by Furin
Equation: proPDGF-BB dimer [Golgi membrane] → 2 PDGFB(1-81) [Golgi lumen] + active PDGF-BB dimer [extracellular region]
Enzyme or catalyst: FURIN [Golgi membrane], serine-type endopeptidase activity (EC 3.4.21.-)
Where:
  proPDGF-BB dimer = complex of 2 PDGFB(1-241)
  active PDGF-BB dimer = complex of 2 PDGFB (82-190)
Evidence (PubMed): 12463163, 10508235, 16007151, 2842868, 1639841, 15207811
Followed by: step 5

3. PDGF-AB clevage by Furin
Equation: proPDGF-AB dimer [Golgi membrane] → PDGFB(1-81) [Golgi lumen] + PDGF A/B heterodimer [extracellular region] + Pdgfa(1-86) [Golgi lumen]
Enzyme or catalyst: FURIN [Golgi membrane], serine-type endopeptidase activity (EC 3.4.21.-)
Where:
  proPDGF-AB dimer = complex of PDGFB(1-241), PDGFA-2
  PDGF A/B heterodimer = complex of PDGFB (82-190), PDGFA-2
Evidence (PubMed): 12463163, 10508235, 16007151, 2842868, 1639841, 15207811
Followed by: step 5

4. PDGF-AA clevage by Furin
Equation: proPDGF-AA dimer [Golgi membrane] → active PDGF-AA dimer [extracellular region] + 2 Pdgfa(1-86) [Golgi lumen]
Enzyme or catalyst: FURIN [Golgi membrane], serine-type endopeptidase activity (EC 3.4.21.-)
Where:
  proPDGF-AA dimer = complex of 2 PDGFA-2
  active PDGF-AA dimer = complex of 2 PDGFA-1
Evidence (PubMed): 12463163, 10508235, 16007151, 2842868, 1639841, 15207811
Followed by: step 10, step 5

5. PDGF dimer binds two receptors simultaneously
Equation: Active PDGF dimers (AA, AB, BB) [extracellular region] + 2 PDGFRA, PDGFRB [plasma membrane] → PDGF:PDGF receptor dimer [plasma membrane]
Inhibitors (-): PDGFR:type II PDGFR-binding TKIs [plasma membrane] | PDGFRA:olaratumab [plasma membrane]
Where:
  Active PDGF dimers (AA, AB, BB) = any of active PDGF-AA dimer, active PDGF-BB dimer, PDGF A/B heterodimer
  PDGFRA, PDGFRB = any of PDGFRA, PDGFRB
  PDGF:PDGF receptor dimer = complex of Active PDGF dimers (AA, AB, BB), PDGF receptor dimer
  PDGF receptor dimer = any of Alpha receptor homodimer, Alpha-Beta receptor heterodimer, Beta receptor homodimer
  Alpha receptor homodimer = complex of 2 PDGFRA
  Alpha-Beta receptor heterodimer = complex of PDGFRB, PDGFRA
  Beta receptor homodimer = complex of 2 PDGFRB
  PDGFR:type II PDGFR-binding TKIs = complex of type II PDGFR-binding tyrosine kinase inhibitors, PDGFRA, PDGFRB
  type II PDGFR-binding tyrosine kinase inhibitors = any of Inlyta®, dasatinib, imatinib, E7080, AB1010, AMN107, BIBF1120, AP24534, regorafenib, sorafenib, Sutent, DCC2618
  Inlyta® = axitinib [Guide to Pharmacology:5659]
  dasatinib = dasatinib [Guide to Pharmacology:5678]
  imatinib = imatinib [Guide to Pharmacology:5687]
  E7080 = lenvatinib [Guide to Pharmacology:7426]
  AB1010 = masitinib [Guide to Pharmacology:5656]
  AMN107 = nilotinib [Guide to Pharmacology:5697]
  BIBF1120 = nintedanib [Guide to Pharmacology:5936]
  AP24534 = ponatinib [Guide to Pharmacology:5890]
  regorafenib = regorafenib [Guide to Pharmacology:5891]
  sorafenib = sorafenib [Guide to Pharmacology:5711]
  Sutent = sunitinib [Guide to Pharmacology:5713]
  DCC2618 = ripretinib [Guide to Pharmacology:9175]
  PDGFRA:olaratumab = complex of IMC-3G3 (9172), PDGFRA
Evidence (PubMed): 20813817, 12369853, 17367763, 22933705, 23583652, 16331269, 29408302, 16474853, 25328409, 17943726, 15615512, 12538485, 25597754, 29263244, 17604334, 21251937, 28435517, 18559524, 9739761, 16436588
Followed by: step 7, step 6, step 9

6. Autophosphorylation of PDGF beta receptors
Equation: 24 ATP [cytosol] + PDGF beta receptor:PDGF chain B homodimer [plasma membrane] → Phospho PDGF beta receptor: PDGF chain B homodimer [plasma membrane] + 24 ADP [cytosol]
Enzyme or catalyst: PDGF beta receptor:PDGF chain B homodimer [plasma membrane], protein tyrosine kinase activity (active unit: active PDGF-BB dimer) (EC 2.7.10.2)
Where:
  PDGF beta receptor:PDGF chain B homodimer = complex of active PDGF-BB dimer, Beta receptor homodimer
  Phospho PDGF beta receptor: PDGF chain B homodimer = complex of Phospho-beta receptor homodimer, active PDGF-BB dimer
  Phospho-beta receptor homodimer = complex of 2 p-12Y-PDGFRB (Pdgfrb)
  p-12Y-PDGFRB (Pdgfrb): with O4'-phospho-L-tyrosine at 1009, O4'-phospho-L-tyrosine at 1021, O4'-phospho-L-tyrosine at 579, O4'-phospho-L-tyrosine at 581, O4'-phospho-L-tyrosine at 716, O4'-phospho-L-tyrosine at 740, O4'-phospho-L-tyrosine at 751, O4'-phospho-L-tyrosine at 763, O4'-phospho-L-tyrosine at 771, O4'-phospho-L-tyrosine at 775, O4'-phospho-L-tyrosine at 778, O4'-phospho-L-tyrosine at 857
Evidence (PubMed): 9739761
Followed by: step 8
Leads on, in another pathway, to: Crk binds to the active PDGF receptor; GRB2:SOS1 complex binds to the active receptor; Grb7 binds to the active PDGF receptor; GAP binds to PDGF-beta receptors only; SH2 domain of Src binds to the active receptor; PLC-gamma binds to the active receptor; SHP2 binds to the active receptor; PI3-kinase binds to the active receptor; STAT binds to the active receptor; Nck binds to the active PDGF receptor

7. Autophosphorylation of PDGF alpha/beta receptors
Equation: PDGF alpha/beta:PDGF AB and BB dimers [plasma membrane] + 23 ATP [cytosol] → Phospho PDGF alpha-beta dimer:PDGF AB or BB dimers [plasma membrane] + 23 ADP [cytosol]
Enzyme or catalyst: PDGF alpha/beta:PDGF AB and BB dimers [plasma membrane], protein tyrosine kinase activity (active unit: Alpha-Beta receptor heterodimer) (EC 2.7.10.2)
Where:
  PDGF alpha/beta:PDGF AB and BB dimers = complex of PDGF AB or BB homodimers, Alpha-Beta receptor heterodimer
  PDGF AB or BB homodimers = any of active PDGF-BB dimer, PDGF A/B heterodimer
  Phospho PDGF alpha-beta dimer:PDGF AB or BB dimers = complex of Phospho-alpha-Phospho-beta receptor heterodimer, PDGF AB or BB homodimers
  Phospho-alpha-Phospho-beta receptor heterodimer = complex of p-12Y-PDGFRB (Pdgfrb), p-11Y-PDGFRA (Pdgfra)
  p-11Y-PDGFRA (Pdgfra): with O4'-phospho-L-tyrosine at 1018, O4'-phospho-L-tyrosine at 572, O4'-phospho-L-tyrosine at 574, O4'-phospho-L-tyrosine at 720, O4'-phospho-L-tyrosine at 731, O4'-phospho-L-tyrosine at 742, O4'-phospho-L-tyrosine at 754, O4'-phospho-L-tyrosine at 762, O4'-phospho-L-tyrosine at 768, O4'-phospho-L-tyrosine at 988, O4'-phospho-L-tyrosine at 849
Evidence (PubMed): 9739761
Followed by: step 8
Leads on, in another pathway, to: Crk binds to the active PDGF receptor; GRB2:SOS1 complex binds to the active receptor; Grb7 binds to the active PDGF receptor; SH2 domain of Src binds to the active receptor; PLC-gamma binds to the active receptor; SHP2 binds to the active receptor; PI3-kinase binds to the active receptor; STAT binds to the active receptor; Nck binds to the active PDGF receptor

8. PTPN12 dephosphorylates PDGFRB at Y1021
Equation: p-PDGFRB homo and heterodimers [plasma membrane] + 2 H2O [cytosol] → p-PDGFRB homo and heterodimers dephosphorylated at Y1021 [plasma membrane] + 2 Pi [cytosol]
Enzyme or catalyst: PTPN12 [cytosol], protein tyrosine phosphatase activity (active unit: PTPN12) (EC 3.1.3.48)
Where:
  p-PDGFRB homo and heterodimers = any of Phospho PDGF alpha-beta dimer:PDGF AB or BB dimers, Phospho PDGF beta receptor: PDGF chain B homodimer
  p-PDGFRB homo and heterodimers dephosphorylated at Y1021 = any of Phospho PDGF beta receptor: PDGF chain B homodimer dephosphorylated at Y1021, Phospho PDGF alpha-beta dimer:PDGF AB or BB dimers dephosphorylated at Y1021 of PDGFRB
  Phospho PDGF beta receptor: PDGF chain B homodimer dephosphorylated at Y1021 = complex of p-PDGFRB homodimer dephosphorylated at Y1021, active PDGF-BB dimer
  p-PDGFRB homodimer dephosphorylated at Y1021 = complex of 2 p-11Y-PDGFRB (Pdgfrb)
  p-11Y-PDGFRB (Pdgfrb): with O4'-phospho-L-tyrosine at 1009, O4'-phospho-L-tyrosine at 579, O4'-phospho-L-tyrosine at 581, O4'-phospho-L-tyrosine at 716, O4'-phospho-L-tyrosine at 740, O4'-phospho-L-tyrosine at 751, O4'-phospho-L-tyrosine at 763, O4'-phospho-L-tyrosine at 771, O4'-phospho-L-tyrosine at 775, O4'-phospho-L-tyrosine at 778, O4'-phospho-L-tyrosine at 857
  Phospho PDGF alpha-beta dimer:PDGF AB or BB dimers dephosphorylated at Y1021 of PDGFRB = complex of PDGF AB or BB homodimers, p-11Y-PDGFRA:p-11Y-PDGFRB
  p-11Y-PDGFRA:p-11Y-PDGFRB = complex of p-11Y-PDGFRB (Pdgfrb), p-11Y-PDGFRA (Pdgfra)
Evidence (PubMed): 21376233

9. Autophosphorylation of PDGF alpha receptors
Equation: 22 ATP [cytosol] + PDGF alpha receptor: PDGF dimers [plasma membrane] → Phospho PDGF alpha receptor:PDGF dimers [plasma membrane] + 22 ADP [cytosol]
Enzyme or catalyst: PDGF alpha receptor: PDGF dimers [plasma membrane], protein tyrosine kinase activity (active unit: Alpha receptor homodimer) (EC 2.7.10.2)
Inhibitors (-): PDGFR:type I PDGFR-binding TKIs [plasma membrane]
Where:
  PDGF alpha receptor: PDGF dimers = complex of Alpha receptor homodimer, Active PDGF dimers (AA, AB, BB)
  Phospho PDGF alpha receptor:PDGF dimers = complex of Active PDGF dimers (AA, AB, BB), Phospho-alpha receptor homodimer
  Phospho-alpha receptor homodimer = complex of 2 p-11Y-PDGFRA (Pdgfra)
  PDGFR:type I PDGFR-binding TKIs = complex of PDGF alpha receptor: PDGF dimers, type I PDGFR-binding tyrosine kinase inhibitors
  type I PDGFR-binding tyrosine kinase inhibitors = any of GW 78603, ARO-002, BLU285
  GW 78603 = pazopanib [Guide to Pharmacology:5698]
  ARO-002 = crenolanib [Guide to Pharmacology:7882]
  BLU285 = avapritinib [Guide to Pharmacology:10368]
Evidence (PubMed): 29093181, 19564526, 30389923, 29137923, 29964125, 29408302, 9739761
Leads on, in another pathway, to: Crk binds to the active PDGF receptor; GRB2:SOS1 complex binds to the active receptor; Grb7 binds to the active PDGF receptor; SH2 domain of Src binds to the active receptor; PLC-gamma binds to the active receptor; SHP2 binds to the active receptor; PI3-kinase binds to the active receptor; STAT binds to the active receptor; Nck binds to the active PDGF receptor

10. PDGF binds to extracellular matrix proteins
Equation: Extracellular matrix ligands + 2 PDGF A and B chains with retention motif → PDGF A and B chains:ECM complex
Takes place in: extracellular region
Where:
  Extracellular matrix ligands = any of Collagens, SPP1, Heparan sulphate, Thrombospondin
  Collagens = any of Tropocollagen type IV alpha-1X2 alpha-2, Collagen type II fibril, Collagen type III fibril, Collagen V
  Tropocollagen type IV alpha-1X2 alpha-2 = complex of 2 COL4A1(173-1669), COL4A2(184-1712)
  Heparan sulphate = any of Heparan sulfate N-acetyl-alpha-D-glucosaminide, Heparan sulfate alpha-D-glucosaminide
  Heparan sulfate N-acetyl-alpha-D-glucosaminide = heparan sulfate N-acetyl-alpha-D-glucosaminide polyanion
  Heparan sulfate alpha-D-glucosaminide = heparan sulfate alpha-D-glucosaminide polyanion
  Thrombospondin = any of THBS1, THBS2, A0A8I6G4F0, THBS4
  PDGF A and B chains with retention motif = any of PDGFB(82-241), PDGFA-1
  PDGF A and B chains:ECM complex = complex of Extracellular matrix ligands, 2 PDGF A and B chains with retention motif
Evidence (PubMed): 1311092, 10508235, 8900172, 1639841, 9334164

11. Release of novel PDGFs as latent factors
Equation: Novel PDGF precursor dimers (CC, DD) [Golgi membrane] → Novel PDGF precursor dimers (CC, DD) [extracellular region]
Where:
  Novel PDGF precursor dimers (CC, DD) = any of PDGF-C chain precursor dimer, PDGF-D chain precursor dimer
Evidence (PubMed): 15207811
Followed by: step 12

12. Extracellular processing of novel PDGFs
Equation: Novel PDGF precursor dimers (CC, DD) → 2 Cleaved novel PDGF fragments + Active PDGF dimers (CC, DD)
Takes place in: extracellular region
Enzyme or catalyst: serine-type endopeptidases involved in novel PDGF processing, serine-type endopeptidase activity (EC 3.4.21.-)
Where:
  Cleaved novel PDGF fragments = any of Pdgfc(24-234), PDGFD(19-247)
  Active PDGF dimers (CC, DD) = any of PDGF-C chain dimer, PDGF-D chain dimer
  PDGF-C chain dimer = complex of 2 Pdgfc(235-345)
  PDGF-D chain dimer = complex of 2 PDGFD(248-370)
  serine-type endopeptidases involved in novel PDGF processing = any of PLAT(36-562), Plasmin
  Plasmin = complex of PLG(581-810), PLG(20-580)
Evidence (PubMed): 15207811

13. PDGFRs bind type I TKI
Equation: PDGF alpha receptor: PDGF dimers [plasma membrane] + type I PDGFR-binding tyrosine kinase inhibitors [cytosol] → PDGFR:type I PDGFR-binding TKIs [plasma membrane]
Evidence (PubMed): 29093181, 23583652, 29964125, 25597754, 29408302, 25328409, 28435517

14. PDGFRs bind type II TKI
Equation: type II PDGFR-binding tyrosine kinase inhibitors [cytosol] + PDGFRA, PDGFRB [plasma membrane] → PDGFR:type II PDGFR-binding TKIs [plasma membrane]
Evidence (PubMed): 12369853, 17367763, 29137923, 29408302, 16474853, 17943726, 31085175, 15615512, 12538485, 29263244, 21251937, 18559524, 16436588

Participating genes (sub-pathways included) (43): 9172, A0A8I6G4F0, Bcar1, Col4a1, Col4a2, Crk, Crkl, Furin, Grb2, Grb7, Hras, Kras, Nck1, Nck2, Nras, Pdgfa, Pdgfb, Pdgfc, Pdgfd, Pdgfra, Pdgfrb, Pik3ca, Pik3cb, Pik3r1, Pik3r2, Plat, Plcg1, Plg, Ptpn11, Ptpn12, Rapgef1, Rasa1, Sos1, Spp1, Src, Stat3, Stat4, Stat5a, Stat5b, Stat6, Thbs1, Thbs2, Thbs4

Name of the pathway: Signaling by PDGF
Reactome R-RNO-186797

Part of: Signaling by Receptor Tyrosine Kinases
Contains the pathways:
- Downstream signal transduction

Evidence (PubMed): 10508235, 15207811, 9739761